Urea degradation in Minwuia thermotolerans

Class: Nitrogen metabolism. Proteins placed by automatic annotation (unreviewed entries).

Sub-pathway: CO(2) and NH(3) from urea (urease route)
Step 1 of 1: urease (EC 3.5.1.5). Genes: ureB (CVT23_07645, A0A2M9G3H1), ureA (CVT23_07640, A0A2M9G3I6), ureC (CVT23_07650, A0A2M9G3K2)
  urea + 2 H2O + H(+) = hydrogencarbonate + 2 NH4(+) [RHEA:20557]
